One subsystem of Gut microbiome atlas model msp_0393, a genome-scale metabolic model of unclassified Ruminococcaceae (metagenomic species pangenome msp_0393): 12 reactions.
The model file names no subsystems; reactions are grouped by the subsystem or pathway that their identifiers have in BiGG, VMH, KEGG or MetaCyc, so a group may be only a fragment of its pathway.

reaction | equation | compartment | EC | gene rule | PMID
2,5-dioxopentanoate:NADP+ 5-oxidoreductase | H2O + NADP + 2,5-Dioxopentanoate => NADPH + 2-Oxoglutarate + 2 H+ | cytosol | 1.2.1.26 | - | -
UTP:alpha-D-glucose-1-phosphate uridylyltransferase | UTP + Glucose-1-phosphate <=> PPi + UDP-glucose | cytosol | 2.7.7.9 | - | -
D-xylose:NADP+ 1-oxidoreductase | NADP + Xylose <=> NADPH + H+ + D-Xylonolactone | cytosol | 1.1.1.179 | - | -
ATP:D-ribulose 5-phosphotransferase | ATP + D-Ribulose => ADP + D-Ribulose5-phosphate | cytosol | 2.7.1.16, 2.7.1.47 | - | -
2-Dehydro-3-deoxy-D-gluconate:NAD+ 5-oxidoreductase | NADH + H+ + 2,5-Diketo-3-deoxy-D-gluconate => NAD + 2-keto-3-deoxygluconate | cytosol | 1.1.1.125, 1.1.1.127 | - | -
ATP:D-xylulose 5-phosphotransferase | ATP + D-Lyxulose => ADP + D-Xylulose5-phosphate | cytosol | 2.7.1.17 | - | -
L-ribulose-5-phosphate 4-epimerase | L-ribulose-5-phosphate <=> D-Xylulose5-phosphate | cytosol | 5.1.3.4 | - | -
L-Arabinose ketol-isomerase | L-Arabinose <=> L-Ribulose | cytosol | 5.3.1.4 | - | -
ATP:L-ribulose 5-phosphotransferase | ATP + L-Ribulose => ADP + L-ribulose-5-phosphate | cytosol | 2.7.1.16 | - | -
ATP:L-rhamnulose 1-phosphotransferase | ATP + L-Lyxulose <=> ADP + L-Xylulose 1-phosphate | cytosol | 2.7.1.5 | - | -
D-mannonate hydro-lyase | D-Mannonate => H2O + 2-keto-3-deoxygluconate | cytosol | 4.2.1.8 | - | -
beta-D-Glucuronoside glucuronosohydrolase | H2O + Glucuronide => Alcohol + Glucuronate | cytosol | 3.2.1.31 | - | -

Subsystem: Pentose and glucuronate interconversions